Pyridoxal 5'-phosphate biosynthesis in Couchioplanes caeruleus subsp. caeruleus

Class: Cofactor biosynthesis. Proteins placed by automatic annotation (unreviewed entries).

Member: pyridoxal 5'-phosphate synthase (glutamine hydrolyzing) (EC 4.3.3.6). Genes: pdxS (BG844_14640, A0A1K0FLE5)
  aldehydo-D-ribose 5-phosphate + D-glyceraldehyde 3-phosphate + L-glutamine = pyridoxal 5'-phosphate + L-glutamate + phosphate + 3 H2O + H(+) [RHEA:31507]
Member: pyridoxal 5'-phosphate synthase (glutamine hydrolyzing) (EC 4.3.3.6); glutaminase (EC 3.5.1.2). Genes: pdxT (BG844_14645, A0A1K0FL48)
  aldehydo-D-ribose 5-phosphate + D-glyceraldehyde 3-phosphate + L-glutamine = pyridoxal 5'-phosphate + L-glutamate + phosphate + 3 H2O + H(+) [RHEA:31507]
  L-glutamine + H2O = L-glutamate + NH4(+) [RHEA:15889]
